Pathway: Pentose phosphate pathway - Paracoccus aminovorans
KEGG pathway pamn00030
Organism: Paracoccus aminovorans (Prokaryotes > Bacteria > Alphaproteobacteria > Paracoccus)
Derived from the reference map by orthology, which does not show that the pathway is active here.
Class: Metabolism > Carbohydrate metabolism

[Pentose phosphate pathway, non-oxidative phase, fructose-6P => ribose-5P (module M00007, complete in this genome)]
(1) D-Fructose 6-phosphate + D-Glyceraldehyde 3-phosphate <=> D-Erythrose 4-phosphate + D-Xylulose 5-phosphate (R01067, EC 2.2.1.1). Catalysed by transketolase: tktA (JCM7685_1802).
(2) D-Erythrose 4-phosphate + D-Fructose 6-phosphate <=> Sedoheptulose 7-phosphate + D-Glyceraldehyde 3-phosphate. Sedoheptulose 7-phosphate + D-Glyceraldehyde 3-phosphate <=> D-Erythrose 4-phosphate + D-Fructose 6-phosphate (R08575, EC 2.2.1.2). Catalysed by transaldolase: tal (JCM7685_0470).
(3) Sedoheptulose 7-phosphate + D-Glyceraldehyde 3-phosphate <=> D-Ribose 5-phosphate + D-Xylulose 5-phosphate (R01641, EC 2.2.1.1). Catalysed by transketolase: tktA.
(4) D-Xylulose 5-phosphate <=> D-Ribulose 5-phosphate. D-Ribulose 5-phosphate <=> D-Xylulose 5-phosphate (R01529, EC 5.1.3.1). Catalysed by ribulose-phosphate 3-epimerase: JCM7685_0399.
(5) D-Ribulose 5-phosphate <=> D-Ribose 5-phosphate. D-Ribose 5-phosphate <=> D-Ribulose 5-phosphate (R01056, EC 5.3.1.6). Catalysed by ribose 5-phosphate isomerase A: rpiA (JCM7685_1563).

[Entner-Doudoroff pathway, glucose-6P => glyceraldehyde-3P + pyruvate (module M00008, complete in this genome)]
(1) beta-D-Glucose 6-phosphate => D-Glucono-1,5-lactone 6-phosphate. beta-D-Glucose 6-phosphate + NADP+ <=> D-Glucono-1,5-lactone 6-phosphate + NADPH + H+ (R02736, EC 1.1.1.363, 1.1.1.49). Catalysed by glucose-6-phosphate 1-dehydrogenase: zwf (JCM7685_2102).
(2) D-Glucono-1,5-lactone 6-phosphate => 6-Phospho-D-gluconate. D-Glucono-1,5-lactone 6-phosphate + H2O <=> 6-Phospho-D-gluconate (R02035, EC 3.1.1.31). Catalysed by 6-phosphogluconolactonase: JCM7685_2101.
(3) 6-Phospho-D-gluconate => 2-Dehydro-3-deoxy-6-phospho-D-gluconate. 6-Phospho-D-gluconate <=> 2-Dehydro-3-deoxy-6-phospho-D-gluconate + H2O (R02036, EC 4.2.1.12). Catalysed by phosphogluconate dehydratase: edd (JCM7685_2105).
(4) 2-Dehydro-3-deoxy-6-phospho-D-gluconate <=> D-Glyceraldehyde 3-phosphate + Pyruvate (R05605, EC 4.1.2.14). Catalysed by 2-dehydro-3-deoxyphosphogluconate aldolase / (4S)-4-hydroxy-2-oxoglutarate aldolase: JCM7685_1826.

[Pentose phosphate pathway (Pentose phosphate cycle) (module M00004, partly present)]
(1) beta-D-Glucose 6-phosphate => D-Glucono-1,5-lactone 6-phosphate. Reaction R02736 (zwf), as in step 1 of module M00008. Alternatively: beta-D-Glucose 6-phosphate + NAD+ <=> D-Glucono-1,5-lactone 6-phosphate + NADH + H+ (R10907, EC 1.1.1.363). Catalysed by glucose-6-phosphate 1-dehydrogenase: zwf.
(2) D-Glucono-1,5-lactone 6-phosphate => 6-Phospho-D-gluconate. Reaction R02035 (JCM7685_2101), as in step 2 of module M00008.
(3) 6-Phospho-D-gluconate => D-Ribulose 5-phosphate. Reaction R01528 or R10221. No gene is listed for this step.
(4) D-Ribulose 5-phosphate <=> D-Xylulose 5-phosphate. Reaction R01529 (JCM7685_0399), as in step 4 of module M00007.
(5) From the product of step 3: D-Ribulose 5-phosphate <=> D-Ribose 5-phosphate. Reaction R01056 (rpiA), as in step 5 of module M00007.
(6) D-Ribose 5-phosphate + D-Xylulose 5-phosphate <=> Sedoheptulose 7-phosphate + D-Glyceraldehyde 3-phosphate. Reaction R01641 (tktA), as in step 3 of module M00007.
(7) Sedoheptulose 7-phosphate + D-Glyceraldehyde 3-phosphate <=> D-Erythrose 4-phosphate + D-Fructose 6-phosphate. Reaction R08575 (tal), as in step 2 of module M00007.
(8) D-Erythrose 4-phosphate + D-Xylulose 5-phosphate <=> D-Fructose 6-phosphate + D-Glyceraldehyde 3-phosphate. Reaction R01067 (tktA), as in step 1 of module M00007.
(9) D-Fructose 6-phosphate <=> alpha-D-Glucose 6-phosphate. alpha-D-Glucose 6-phosphate <=> D-Fructose 6-phosphate (R13199, EC 5.3.1.9). Catalysed by glucose-6-phosphate isomerase: pgi (JCM7685_2100).
(10) alpha-D-Glucose 6-phosphate <=> beta-D-Glucose 6-phosphate (R02739, EC 5.3.1.9). Catalysed by glucose-6-phosphate isomerase: pgi.

[Formaldehyde assimilation, ribulose monophosphate pathway (module M00345, partly present)]
(1) D-Ribulose 5-phosphate + Formaldehyde <=> D-arabino-Hex-3-ulose 6-phosphate. Reaction R05338. No gene is listed for this step.
(2) D-arabino-Hex-3-ulose 6-phosphate <=> D-Fructose 6-phosphate. Reaction R05339. No gene is listed for this step.
(3) D-Fructose 6-phosphate => D-Fructose 1,6-bisphosphate. ATP + D-Fructose 6-phosphate <=> ADP + D-Fructose 1,6-bisphosphate (R00756, EC 2.7.1.11). Catalysed by 6-phosphofructokinase 2: JCM7685_2305.
(4) D-Fructose 1,6-bisphosphate <=> D-Glyceraldehyde 3-phosphate. D-Fructose 1,6-bisphosphate <=> Glycerone phosphate + D-Glyceraldehyde 3-phosphate (R01068, EC 4.1.2.13). Catalysed by fructose-bisphosphate aldolase, class II: pAMV3p0032; fructose-bisphosphate aldolase, class I: JCM7685_1214.

[Further reactions]
- D-Ribose 5-phosphate <=> 5-Phospho-alpha-D-ribose 1-diphosphate. ATP + D-Ribose 5-phosphate <=> AMP + 5-Phospho-alpha-D-ribose 1-diphosphate (R01049, EC 2.7.6.1). Catalysed by ribose-phosphate pyrophosphokinase: prsA (JCM7685_1910).
- D-Fructose 1,6-bisphosphate => D-Fructose 6-phosphate. D-Fructose 1,6-bisphosphate + H2O <=> D-Fructose 6-phosphate + Orthophosphate (R00762, EC 3.1.3.11). Catalysed by fructose-1,6-bisphosphatase I: pAMV3p0033; fructose-1,6-bisphosphatase II / sedoheptulose-1,7-bisphosphatase: glpX (JCM7685_2070).
- alpha-D-Glucose 6-phosphate <=> beta-D-Fructose 6-phosphate (R02740, EC 5.3.1.9). Catalysed by glucose-6-phosphate isomerase: pgi.
- D-Gluconic acid => 6-Phospho-D-gluconate. ATP + D-Gluconic acid <=> ADP + 6-Phospho-D-gluconate (R01737, EC 2.7.1.12). Catalysed by gluconokinase: pAMV3p0014.
- D-Glycerate => 2-Phospho-D-glycerate. D-Glycerate + ATP <=> 2-Phospho-D-glycerate + ADP (R08572, EC 2.7.1.165). Catalysed by glycerate 2-kinase: gck (pAMV1p0136).
- D-Ribose <=> D-Ribose 5-phosphate. ATP + D-Ribose <=> ADP + D-Ribose 5-phosphate (R01051, EC 2.7.1.15). Catalysed by ribokinase: JCM7685_0658.
- alpha-D-Ribose 1-phosphate <=> D-Ribose 5-phosphate (R01057, EC 5.4.2.2, 5.4.2.7). Catalysed by phosphoglucomutase: pgm (JCM7685_1172); phosphopentomutase: deoB (JCM7685_0884).
- 2-Deoxy-D-ribose 1-phosphate <=> 2-Deoxy-D-ribose 5-phosphate (R02749, EC 5.4.2.7). Catalysed by phosphopentomutase: deoB.
- 2-Deoxy-D-ribose 5-phosphate <=> D-Glyceraldehyde 3-phosphate. 2-Deoxy-D-ribose 5-phosphate <=> D-Glyceraldehyde 3-phosphate + Acetaldehyde (R01066, EC 4.1.2.4). Catalysed by deoxyribose-phosphate aldolase: JCM7685_2132.
- Deoxyribose <=> 2-Deoxy-D-ribose 5-phosphate. 2-Deoxy-D-ribose 5-phosphate + ADP <=> Deoxyribose + ATP (R02750, EC 2.7.1.15). Catalysed by ribokinase: JCM7685_0658.

[Modules complete in this genome]
- PRPP biosynthesis, ribose-5P => PRPP (M00005)
- Pentose phosphate pathway, non-oxidative phase, fructose-6P => ribose-5P (M00007)
- Entner-Doudoroff pathway, glucose-6P => glyceraldehyde-3P + pyruvate (M00008)
